EMBL GEMs Sphingobium czechense LL01: Citric Acid Cycle
Organism: Sphingobium czechense LL01
10 reactions and 11 genes.
The model file names no subsystems; reactions are grouped by the subsystem or pathway that their identifiers have in BiGG, VMH, KEGG or MetaCyc, so a group may be only a fragment of its pathway.

reaction | equation | compartment | EC | gene rule | PMID
AKGDb: Oxoglutarate dehydrogenase (dihydrolipoamide S-succinyltransferase) | CoA + S Succinyldihydrolipoamide -> Succinyl-CoA + Dihydrolipoamide | cytosol | 2.3.1.61 | WP_066600307.1 | -
SUCOAS: Succinyl-CoA synthetase (ADP-forming) | ATP + CoA + Succinate <-> ADP + Phosphate + Succinyl-CoA | cytosol | 6.2.1.5 | WP_066600303.1 and WP_066603925.1 | -
FUM: Fumarase | Fumarate + H2O <-> L-Malate | cytosol | 4.2.1.2 | WP_066606331.1 or WP_066606777.1 | -
MDH: Malate dehydrogenase | L-Malate + NAD+ <-> H+ + NADH + Oxaloacetate | cytosol | 1.1.1.37 | WP_066600301.1 | -
CS: Citrate synthase | Acetyl-CoA + H2O + Oxaloacetate -> Citrate + CoA + H+ | cytosol | 2.3.3.3 | WP_066605291.1 | -
ACONT: Aconitase | Citrate <-> Isocitrate | cytosol | 4.2.1.3 | WP_066603486.1 or WP_066603491.1 | -
ACONTb: Aconitase (half-reaction B, Isocitrate hydro-lyase) | Cis-Aconitate + H2O <-> Isocitrate | cytosol | 4.2.1.3 | WP_066603486.1 or WP_066603491.1 | -
ICDHyr: Isocitrate dehydrogenase (NADP) | Isocitrate + NADP+ <-> 2-Oxoglutarate + CO2 + NADPH | cytosol | 1.1.1.42 | WP_066603835.1 | -
ACONTa: Aconitase (half-reaction A, Citrate hydro-lyase) | Citrate <-> Cis-Aconitate + H2O | cytosol | 4.2.1.3 | WP_066603486.1 or WP_066603491.1 | -
CITL: Citrate lyase | Citrate -> Acetate + Oxaloacetate | cytosol | 4.1.3.6 | WP_066607963.1 | -